Organism: Winogradskyella aurantia. Proteins placed by automatic annotation (unreviewed entries).

Sub-pathway: glutaryl-CoA from L-lysine
Step 6 of 6: dihydrolipoyllysine-residue succinyltransferase (EC 2.3.1.61). Genes: CA834_02840 (A0A265V0J3)
  N(6)-[(R)-dihydrolipoyl]-L-lysyl-[protein] + succinyl-CoA = N(6)-[(R)-S(8)-succinyldihydrolipoyl]-L-lysyl-[protein] + CoA [RHEA:15213]

Pathway: L-lysine degradation via saccharopine pathway (amino-acid degradation) in Winogradskyella aurantia.
